Lipoprotein biosynthesis (diacylglyceryl transfer) in Candidatus Accumulibacter phosphatis

Class: Protein modification. Proteins placed by automatic annotation (unreviewed entries).

Member: phosphatidylglycerol--prolipoprotein diacylglyceryl transferase (EC 2.5.1.145). Genes: lgt (ACCUM_0683, A0A5S4ETX9)
  L-cysteinyl-[prolipoprotein] + a 1,2-diacyl-sn-glycero-3-phospho-(1'-sn-glycerol) = an S-1,2-diacyl-sn-glyceryl-L-cysteinyl-[prolipoprotein] + sn-glycerol 1-phosphate + H(+) [RHEA:56712]
